Jasmonic acid signaling

Organism: Cannabis sativa subsp. indica
Source: Plant Reactome R-CSK-6787011

Inferred computationally, by protein orthology, from the curated rice pathway; names of forms and residue numbers follow that pathway's proteins.

Parent pathway: Hormone signaling, transport, and metabolism

Steps (the source gives no order; links and order are inferred where one step's product is used by another):

1. Jasmonate conjugation
Reaction: (-)-jasmonate + ATP + L-Ile → Jasmonyl-isoleucine + AMP + PPi
Takes place in: cytosol
Enzyme or catalyst: Jasmonyl-isoleucine synthetase, ligase activity, forming carbon-nitrogen bonds (EC 6.3)
Where:
  L-Ile = L-isoleucine zwitterion
  Jasmonyl-isoleucine = (-)-Jasmonoyl-L-isoleucine
  Jasmonyl-isoleucine synthetase = any of PK02684.1, PK27301.1
Leads to: step 2

2. COI1 binds JA-Ile conjugate
Reaction: PK15744.1 [cytosol] + Jasmonyl-isoleucine [cytosol] → COI1 bound to JA-Ile [cytoplasm]
Where:
  COI1 bound to JA-Ile = complex of jasmonoyl-isoleucine, PK15744.1
  jasmonoyl-isoleucine = (-)-Jasmonoyl-L-isoleucine
Leads to: step 3

3. Ubiquitination and proteosomal degradation of JAZ
Inputs: JAZ
Takes place in: cytosol
Activators (+): COI1 bound to JA-Ile [cytoplasm]
Where:
  JAZ = any of PK11000.1, Homologues of JAZ (Os03g0180800), Homologues of JAZ (Os03g0180900), Homologues of JAZ (Os03g0684000), PK21518.1
  Homologues of JAZ (Os03g0180800) = any of PK11587.1, PK17161.1
  Homologues of JAZ (Os03g0180900) = any of PK01078.1, PK13444.1
  Homologues of JAZ (Os03g0684000) = any of PK22222.1, PK04189.1

4. JAZ/MYC binds NINJA
Reaction: JAZ/MYC complex + NINJA → JAZ/MYC/NINJA complex
Takes place in: nucleoplasm
Where:
  JAZ/MYC complex = complex of JAZ, Ghost homologue of MYC like
  NINJA = any of Homologues of NINJA (Os03g0419100), PK17392.1
  Homologues of NINJA (Os03g0419100) = any of PK06987.1, PK22967.1
  JAZ/MYC/NINJA complex = complex of JAZ/MYC complex, NINJA
Leads to: step 5

5. JAZ/MYC/NINJA binds TPL
Reaction: JAZ/MYC/NINJA complex + TPL/TPR → JAZ/MYC/NINJA/TPL complex
Takes place in: nucleoplasm
Where:
  TPL/TPR = any of Homologues of TPL/TPR1 (Os01g0254100), PK27382.1
  Homologues of TPL/TPR1 (Os01g0254100) = any of PK11991.1, PK13254.1, PK02748.1
  JAZ/MYC/NINJA/TPL complex = complex of JAZ/MYC/NINJA complex, TPL/TPR
Leads to: step 6

6. JAZ/MYC/NINJA/TPL binds HDA19
Reaction: JAZ/MYC/NINJA/TPL complex + Homologues of HDA19 (OS02G0214900) → JAZ/MYC/NINJA/TPL - HDA19
Takes place in: nucleoplasm
Where:
  Homologues of HDA19 (OS02G0214900) = any of PK11230.1, PK19769.1
  JAZ/MYC/NINJA/TPL - HDA19 = complex of JAZ/MYC/NINJA/TPL complex, Homologues of HDA19 (OS02G0214900)

7. Nuclear uptake of JAZ
Reaction: JAZ [cytosol] → JAZ [nucleoplasm]
Leads to: step 8

8. SLR1 (Os03g0707600) [cytosol] Transcription repression by SLR1 [nucleoplasm]
Reaction: Homologues of SLR1 (Os03g0707600) [cytosol] → Transcription repression by SLR1 [nucleoplasm]
Inhibited by: JAZ [nucleoplasm]
Where:
  Homologues of SLR1 (Os03g0707600) = any of PK09859.1, PK14700.1

9. Transcription of OsOPR
Reaction: OsOPR (12-oxophytodienoate reductase) → Transcription of OsOPR
Takes place in: nucleoplasm
Inhibited by: JAZ/MYC complex
Where:
  OsOPR (12-oxophytodienoate reductase) = any of PK07899.1, PK14215.1

10. EIN3/EILI [cytosol] EIN3/EIL1 induced transcription [nucleoplasm]
Reaction: Homologues of EIN3/EILI (Os07g0685700) [cytosol] → EIN3/EIL1 induced transcription [nucleoplasm]
Where:
  Homologues of EIN3/EILI (Os07g0685700) = any of PK01239.1, PK13351.1

11. Transcription of PDF 2.1 like
Outputs: Homologues of PDF2.1 Like (Os03g0130300)
Takes place in: nucleoplasm
Activators (+): ORA59/ERF Like
Where:
  Homologues of PDF2.1 Like (Os03g0130300) = any of PK03863.1, PK01321.1
  ORA59/ERF Like = any of Homologues of ORA59/ERF Like (Os03g0860100), Homologues of ORA59/ERF Like (Os03g0150200)
  Homologues of ORA59/ERF Like (Os03g0860100) = any of PK23186.1, PK05793.1
  Homologues of ORA59/ERF Like (Os03g0150200) = any of PK05014.1, PK25743.1, PK13330.1, PK25269.1

12. ORA59/ERF Like [nucleoplasm] upregulation of ERF [nucleoplasm]
Reaction: ORA59/ERF Like → upregulation of ERF
Takes place in: nucleoplasm
Activators (+): Homologues of EIN3/EILI (Os07g0685700) [cytosol]

Members (34): PK01078.1, PK01239.1, PK01321.1, PK02684.1, PK02748.1, PK03863.1, PK04189.1, PK05014.1, PK05793.1, PK06987.1, PK07899.1, PK09859.1, PK11000.1, PK11230.1, PK11587.1, PK11991.1, PK13254.1, PK13330.1, PK13351.1, PK13444.1, PK14215.1, PK14700.1, PK15744.1, PK17161.1, PK17392.1, PK19769.1, PK21518.1, PK22222.1, PK22967.1, PK23186.1, PK25269.1, PK25743.1, PK27301.1, PK27382.1